Organism: Defluviicoccus vanus Ben 114, genome GCF_014672695.1 (Alphaproteobacteria); 12 of 16 orthologous groups of one pathway present.

- GltA, Citrate synthase (COG0372; EC 2.3.3.16): HQ394_RS18595 (WP_190263414.1, 440 aa)
- AcnA, Aconitase A (COG1048; EC 4.2.1.3): HQ394_RS05685 (WP_190262461.1, 893 aa)
- Icd, Isocitrate dehydrogenase (COG0538; EC 1.1.1.42): HQ394_RS16060 (WP_190261063.1, 406 aa)
- LeuB, Isocitrate dehydrogenase (COG0473; EC 1.1.1.42): HQ394_RS16185 (WP_190261082.1, 370 aa)
- SucA, 2-oxoglutarate dehydrogenase complex, dehydrogenase (E1) component (COG0567; EC 1.2.4.2): HQ394_RS17255 (WP_190261237.1, 969 aa)
- SucC, Succinyl-CoA synthetase, beta subunit (COG0045; EC 6.2.1.5): HQ394_RS17265 (WP_263053807.1, 397 aa)
- SdhA, Succinate dehydrogenase, flavoprotein subunit (COG1053; EC 1.3.5.1): HQ394_RS11340 (WP_190263274.1, 590 aa)
- SdhB/FrdB, Succinate dehydrogenase, Fe-S protein subunit (COG0479; EC 1.3.5.1): HQ394_RS10555 (WP_190263251.1, 248 aa), HQ394_RS11345 (WP_190260335.1, 259 aa)
- TtdA, Fumarate hydratase class I, N-terminal domain (COG1951; EC 4.2.1.2): HQ394_RS00845 (WP_190261619.1, 543 aa)
- FumA, Fumarate hydratase class I, C-terminal domain (COG1838; EC 4.2.1.2): HQ394_RS00845 (WP_190261619.1, 543 aa)
- FumC, Fumarase hydratase, class II (COG0114; EC 4.2.1.2): HQ394_RS06505 (WP_263053772.1, 460 aa)
- Mdh, Malate dehydrogenase (COG0039; EC 1.1.1.37): HQ394_RS15140 (WP_190263331.1, 310 aa), HQ394_RS17270 (WP_223292130.1, 316 aa)
Not found in this genome: AcnB (COG1049), IcdM (COG2838), SucD (COG0074), AllD (COG2055)

Pathway or system: TCA cycle.
